Inorganic Ion Transport and Metabolism in Kineococcus radiotolerans SRS30216 ATCC BAA 149
Subsystem of EMBL GEMs Kineococcus radiotolerans SRS30216 ATCC BAA 149, a genome-scale metabolic model of Kineococcus radiotolerans SRS30216 ATCC BAA 149. It holds 32 reactions and 20 genes.
The model file names no subsystems; reactions are grouped by the subsystem or pathway that their identifiers have in BiGG, VMH, KEGG or MetaCyc, so a group may be only a fragment of its pathway.

1. FMNH2-dependent monooxygenase (FDMO), EC 1.14.14.5
   Reduced FMN + Isethionic acid + O2 -> FMN + Glycolaldehyde + H+ + H2O + Sulfite  (cytosol)
   Genes: WP_012086258.1 or WP_012086791.1

2. FMNH2-dependent monooxygenase (methanesulfonate) (FDMO2), EC 1.14.14.5
   Reduced FMN + Methanesulfonate + O2 -> Formaldehyde + FMN + H+ + H2O + Sulfite  (cytosol)
   Genes: WP_012086258.1 or WP_012086791.1

3. FMNH2-dependent monooxygenase (ethanesulfonate) (FDMO3)
   Ethanesulfonate + Reduced FMN + O2 -> Acetaldehyde + FMN + H+ + H2O + Sulfite  (cytosol)
   Genes: WP_012086258.1 or WP_012086791.1

4. FMNH2-dependent monooxygenase (butanesulfonate) (FDMO4), EC 1.14.14.5
   Butanesulfonate + Reduced FMN + O2 -> Butanal + FMN + H+ + H2O + Sulfite  (cytosol)
   Genes: WP_012086258.1 or WP_012086791.1

5. FMNH2-dependent monooxygenase (sulfoacetate) (FDMO6)
   Reduced FMN + O2 + Sulfoacetate -> FMN + Glyoxylate + H+ + H2O + Sulfite  (cytosol)
   Genes: WP_012086258.1 or WP_012086791.1

6. Iron (II) transport via ABC system (periplasm) (FE2abcpp)
   ATP [cytosol] + H2O [cytosol] + Fe2+ [periplasm] -> ADP [cytosol] + Fe2+ [cytosol] + H+ [cytosol] + Phosphate [cytosol]
   Genes: WP_011981294.1

7. Iron (II) transport in via proton symport (periplasm) (FE2t2pp)
   Fe2+ [periplasm] + H+ [periplasm] -> Fe2+ [cytosol] + H+ [cytosol]
   Genes: WP_012085229.1

8. Enterochelin transport (secretion periplasm) (FEENTERtex)
   Enterochelin [periplasm] + H+ [periplasm] -> H+ [cytosol] + Enterochelin [extracellular space]
   Genes: WP_012084788.1

9. Manganese (Mn+2) transport out via proton antiport (periplasm) (MN2t3pp)
   Mn2+ [cytosol] + H+ [periplasm] -> H+ [cytosol] + Mn2+ [periplasm]
   Genes: WP_012002019.1 or WP_012085927.1

10. Sodium proton antiporter (H:NA is 2) (periplasm) (NAt3_2pp)
   Sodium [cytosol] + 2 H+ [periplasm] -> 2 H+ [cytosol] + Sodium [periplasm]
   Genes: WP_011981271.1 or WP_012085483.1

11. Sodium transport out via proton antiport (cytoplasm to periplasm) (NAt3pp)
   Sodium [cytosol] + H+ [periplasm] -> H+ [cytosol] + Sodium [periplasm]
   Genes: WP_011981471.1 or WP_011981984.1

12. Ammonia reversible transport (periplasm) (NH4tpp)
   Ammonium [periplasm] <-> Ammonium [cytosol]
   Genes: none (spontaneous)

13. Nickle (Ni+2) ABC transporter (periplasm) (NI2abcpp), EC 3.6.3.24
   ATP [cytosol] + H2O [cytosol] + Nickel [cytosol] -> ADP [cytosol] + H+ [cytosol] + Phosphate [cytosol] + Nickel [periplasm]
   Genes: WP_012084881.1

14. Nickle (Ni+2) transport out via proton antiport (periplasm) (NI2t3pp)
   Nickel [cytosol] + H+ [periplasm] -> H+ [cytosol] + Nickel [periplasm]
   Genes: WP_012002019.1 or WP_012085927.1

15. Nitrite transport in via proton symport, reversible (periplasm) (NO2t2rpp)
   H+ [periplasm] + Nitrite [periplasm] <-> H+ [cytosol] + Nitrite [cytosol]
   Genes: WP_012086777.1

16. Phosphate reversible transport via symport (periplasm) (PIt2rpp)
   H+ [periplasm] + Phosphate [periplasm] <-> H+ [cytosol] + Phosphate [cytosol]
   Genes: WP_012084792.1

17. Salmochelin S4 Fe III transport via ABC system periplasm (SALCHS4FEabcpp)
   ATP [cytosol] + H2O [cytosol] + Salmochelin-S4-Fe-III [periplasm] -> ADP [cytosol] + H+ [cytosol] + Phosphate [cytosol] + Salmochelin-S4-Fe-III [cytosol]
   Genes: WP_012084415.1 and WP_012084416.1 and WP_012084417.1 and WP_083782099.1

18. Salmochelin S4 Fe III reduction Fe III unloading (SALCHS4FER1)
   FADH2 + 2 Salmochelin-S4-Fe-III -> FAD + 2 Fe2+ + 2 H+ + 2 Salmochelin-S4  (cytosol)

19. Salmochelin S4 transport secretion periplasm (SALCHS4tex)
   H+ [periplasm] + Salmochelin-S4 [periplasm] -> H+ [cytosol] + Salmochelin-S4 [extracellular space]

20. Cadmium (Cd+2) ABC transporter (periplasm) (CD2abcpp), EC 3.6.3.46
   ATP [cytosol] + Cadmium [cytosol] + H2O [cytosol] -> ADP [cytosol] + H+ [cytosol] + Phosphate [cytosol] + Cadmium [periplasm]
   Genes: WP_012084881.1

21. Cadmium (+2) transport in via permease (no H+) (CD2tpp)
   Cadmium [periplasm] -> Cadmium [cytosol]

22. Cadmium (Cd+2) transport out via proton antiport (periplasm) (CD2t3pp)
   Cadmium [cytosol] + H+ [periplasm] -> H+ [cytosol] + Cadmium [periplasm]
   Genes: WP_012002019.1 or WP_012085927.1

23. Cobalt (Co+2) ABC transporter (periplasm) (COBALT2abcpp)
   ATP [cytosol] + Co2+ [cytosol] + H2O [cytosol] -> ADP [cytosol] + H+ [cytosol] + Phosphate [cytosol] + Co2+ [periplasm]
   Genes: WP_012084881.1

24. Cobalt transport in via permease (no H+) (COBALT2tpp)
   Co2+ [periplasm] -> Co2+ [cytosol]

25. Cobalt (Co+2) transport out via proton antiport (periplasm) (COBALT2t3pp)
   Co2+ [cytosol] + H+ [periplasm] -> H+ [cytosol] + Co2+ [periplasm]
   Genes: WP_012002019.1 or WP_012085927.1

26. Copper (Cu+2) ABC transporter (periplasm) (CU2abcpp), EC 3.6.3.4
   ATP [cytosol] + Cu2+ [cytosol] + H2O [cytosol] -> ADP [cytosol] + H+ [cytosol] + Phosphate [cytosol] + Cu2+ [periplasm]
   Genes: WP_012084881.1

27. Copper transport in via permease (no H+) (CU2tpp)
   Cu2+ [periplasm] -> Cu2+ [cytosol]

28. Potassium transport in via proton symport (periplasm) (Kt2pp)
   H+ [periplasm] + Potassium [periplasm] -> H+ [cytosol] + Potassium [cytosol]
   Genes: WP_011981814.1

29. Potassium transport out via proton antiport (periplasm) (Kt3pp)
   Potassium [cytosol] + H+ [periplasm] -> H+ [cytosol] + Potassium [periplasm]
   Genes: WP_011981471.1 or WP_011981984.1 or WP_012086672.1

30. Zinc (Zn+2) ABC transporter, efflux (periplasm) (ZN2abcpp), EC 3.6.3.5
   ATP [cytosol] + H2O [cytosol] + Zinc [cytosol] -> ADP [cytosol] + H+ [cytosol] + Phosphate [cytosol] + Zinc [periplasm]
   Genes: WP_012084881.1

31. Zinc transport in via permease (no H+) (ZN2tpp)
   Zinc [periplasm] -> Zinc [cytosol]

32. Zinc (Zn+2) transport out via proton antiport (periplasm) (ZN2t3pp)
   Zinc [cytosol] + H+ [periplasm] -> H+ [cytosol] + Zinc [periplasm]
   Genes: WP_012002019.1 or WP_012085927.1

Genes: WP_012084881.1, WP_012002019.1, WP_012085927.1, WP_012086258.1, WP_012086791.1, WP_011981294.1, WP_012085229.1, WP_012084788.1, WP_011981814.1, WP_011981471.1, WP_011981984.1, WP_012086672.1, WP_011981271.1, WP_012085483.1, WP_012086777.1, WP_012084792.1, WP_012084415.1, WP_012084416.1, WP_012084417.1, WP_083782099.1